Pathway: Vancomycin resistance - Paraphotobacterium marinum
KEGG pathway pmai01502
Organism: Paraphotobacterium marinum (Prokaryotes > Bacteria > other Gammaproteobacteria > Paraphotobacterium)
Projected from a reference pathway through KEGG orthologs, so not all of it need apply to this organism.
Class: Human Diseases > Drug resistance: antimicrobial

Vancomycin (VCM) is a glycopeptide antibiotic agent that inhibits the synthesis of peptidolgycan in the production of bacterial cell walls. It is active in most Gram-positive bacteria and acts by binding to the D-Ala-D-Ala C-terminus of pentapeptide, thus blocking the addition of subunits to the peptidoglycan backbone. The resistance to VCM was first described among enterococci in the late 1980s in Europe. Subsequently, vancomycin-resistant enteococci (VRE) have been observed in many countries. The genes encoding resistance are carried on plasmids that can tranfer themselves from cell to cell and on tranponsons that can jump from plamids to the chromosome. Up to now, at least six resistance operon types are characterized, namely VanA, VanB, VanC, VanD, VanE and VanG. The VanA and VanB operons are detected on plasmids or in the chromosome, whereas the rest are found in the chromosome. In addition, Streptomyces, which is non-pathogenic, non-glycopeptide-producing actinomycete, also shows high-level resistance to VCM. In Streptomyces, novel genes (vanK and vanJ) are characterized with no counterparts found in the resistance clusters of pathogenic bacteria. The expression of vancomycin resistance pathway is induced by the VanS-VanR two component system, and D-Ala-D-Lac or D-Ala-D-Ser dipsipeptides are formed in place of D-Ala-D-Ala dipeptide. Thus, VCM cannot bind to pentadepsipeptide[D-Lac] or pentadepsipeptide[D-Ser]. The D-Ala-D-Lac variation shows high levels of resistance to VCM, especially in VanA type, wheras the D-Ala-D-Ser variation shows low levels of resistance. The modified pepidoglycan can interact with cross-linking enzymes (PBPs), thus cell wall is successfully formed.

Genes
- CF386_10330: D-alanine--D-alanine ligase A [K01921; EC 6.3.2.4]
- alr (CF386_04165): alanine racemase [K01775; EC 5.1.1.1]
- murF (CF386_02125): UDP-N-acetylmuramoyl-tripeptide--D-alanyl-D-alanine ligase [K01929; EC 6.3.2.10]
- CF386_02120: phospho-N-acetylmuramoyl-pentapeptide-transferase [K01000; EC 2.7.8.13]

Related pathways
- Peptidoglycan biosynthesis
